RNA processing > mRNA sequestration > mRNA-binding regulatory factor (RBP45/47)
Cenchrus purpureus, MapMan bin assignment (PLAZA 5.0)

Identifier: 16.8.4
Parent bin: RNA processing > mRNA sequestration

Genes assigned to this bin (15):
- GWHGAORA010514
- GWHGAORA018698
- GWHGAORA063198
- GWHGAORA054700
- GWHGAORA063178
- GWHGAORA061834
- GWHGAORA012826
- GWHGAORA026404
- GWHGAORA007879
- GWHGAORA051929
- GWHGAORA010529
- GWHGAORA021308
- GWHGAORA047891
- GWHGAORA036044
- GWHGAORA022755
